Tricarboxylic acid cycle in Caryophanon tenue

Class: Carbohydrate metabolism. Proteins placed by automatic annotation (unreviewed entries).

Sub-pathway: (S)-malate from fumarate
Step 1 of 1: fumarate hydratase (EC 4.2.1.2). Genes: fumC (A6M13_08210, A0A1C0YLC6)
  (S)-malate = fumarate + H2O [RHEA:12460]

Sub-pathway: oxaloacetate from (S)-malate (quinone route)
Step 1 of 1: malate dehydrogenase (quinone) (EC 1.1.5.4). Genes: mqo (A6M13_08180, A0A1C0YLA4)
  (S)-malate + a quinone = a quinol + oxaloacetate [RHEA:46012]

Sub-pathway: isocitrate from oxaloacetate
Step 1 of 2: citrate synthase (unknown stereospecificity) (EC 2.3.3.16); citrate (Si)-synthase (EC 2.3.3.1). Genes: A6M13_00465 (A0A1C0YME9)
  oxaloacetate + acetyl-CoA + H2O = citrate + CoA + H(+) [RHEA:16845]
Step 2 of 2: aconitate hydratase (EC 4.2.1.3). Genes: A6M13_04190 (A0A1C0YC75), A6M13_02520 (A0A1C0YNJ9)
  citrate = D-threo-isocitrate [RHEA:10336]

Sub-pathway: succinate from succinyl-CoA (ligase route)
Step 1 of 1: succinate--CoA ligase (ADP-forming) (EC 6.2.1.5); succinate--CoA ligase (GDP-forming) (EC 6.2.1.4). Genes: sucD (A6M13_10175, A0A1C0YKH6), sucC (A6M13_10170, A0A1C0YKP9)
  succinate + ATP + CoA = succinyl-CoA + ADP + phosphate [RHEA:17661]
  GTP + succinate + CoA = succinyl-CoA + GDP + phosphate [RHEA:22120]
